Nitrotoluene degradation in Paraclostridium dentum
Subsystem of 2662455.3 (emmamglass/ProbioticsAndWomensHealth), a genome-scale metabolic model of Paraclostridium dentum. It holds 3 reactions and 1 gene.
The model file names no subsystems; reactions are grouped by the subsystem or pathway that their identifiers have in BiGG, VMH, KEGG or MetaCyc, so a group may be only a fragment of its pathway.
Gene identifiers with a prefix, such as mrs:Murru_2698, appear to be sequence matches in KEGG and can belong to other species.

1. rxn07804 (rxn07804_c), EC 1.-.-.-
   Trinitrotoluene + 2 NADPH + 2 H+ <=> 4-Hydroxylamino-2,6-dinitrotoluene + H2O + 2 NADP  (cytosol)
   Genes: mrs:Murru_2698

2. rxn07807 (rxn07807_c), EC 1.-.-.-
   2 NADH + 2 H+ + Trinitrotoluene <=> H2O + 2 NAD + 4-Hydroxylamino-2,6-dinitrotoluene  (cytosol)
   Genes: mrs:Murru_2698

3. rxn07832 (rxn07832_c), EC 1.-.-.-
   2 NADH + 2 H+ + Trinitrotoluene <=> 2-Hydroxylamino-4,6-dinitrotoluene + H2O + 2 NAD  (cytosol)
   Genes: mrs:Murru_2698